Organism: Lactobacillus kimbladii. Proteins placed by automatic annotation (unreviewed entries).

Member: beta-ketoacyl-[acyl-carrier-protein] synthase III (EC 2.3.1.180). Genes: fabH2 (JF75_15320, A0A0F4LG80)
  malonyl-[ACP] + acetyl-CoA + H(+) = 3-oxobutanoyl-[ACP] + CO2 + CoA [RHEA:12080]
Member: 3-oxoacyl-[acyl-carrier-protein] reductase (EC 1.1.1.100). Genes: JF75_15280 (A0A0F4LGD5)
  a (3R)-hydroxyacyl-[ACP] + NADP(+) = a 3-oxoacyl-[ACP] + NADPH + H(+) [RHEA:17397]
Member: beta-ketoacyl-[acyl-carrier-protein] synthase I (EC 2.3.1.41); beta-ketoacyl-[acyl-carrier-protein] synthase II (EC 2.3.1.179). Genes: JF75_15270 (A0A0F4LG74)
  a fatty acyl-[ACP] + malonyl-[ACP] + H(+) = a 3-oxoacyl-[ACP] + holo-[ACP] + CO2 [RHEA:22836]
  (9Z)-hexadecenoyl-[ACP] + malonyl-[ACP] + H(+) = 3-oxo-(11Z)-octadecenoyl-[ACP] + holo-[ACP] + CO2 [RHEA:55040]
Other members. Genes: JF75_15260 (A0A0F4LEP5), acpP (JF75_15310, A0A0F4LEQ0), acpP (JF75_11670, A0A0F4LK80)

Pathway: fatty acid biosynthesis (lipid metabolism) in Lactobacillus kimbladii.
